A KEGG organism pathway
Organism: Cebus imitator (Panamanian white-faced capuchin) (Eukaryotes > Animals > Mammals > Primates)
The steps and any description are KEGG's general ones. This genome's genes are matched to them by orthology.

[Interactions and regulation (reference wiring, genes placed by orthology)]
* LYN phosphorylates CD79A, CD79B, BTK, SYK and CD19.
* LYN activates DAPP1 by phosphorylation.
* LYN activates BANK1.
* SYK phosphorylates BLNK and PLCG2.
* SYK activates PIK3AP1 by phosphorylation.
* BLNK binds BTK and GRB2.
* BTK phosphorylates PLCG2.
* PLCG2 binds BLNK.
* PLCG2 is linked to RASGRP3 and PRKCB via Diacylglycerol.
* PLCG2 activates D-myo-Inositol 1,4,5-trisphosphate.
* PRKCB activates CARD11 by phosphorylation.
* RASGRP3 activates HRAS group (HRAS, KRAS, NRAS, 108289201 [NRAS]).
* HRAS group acts indirectly on FOS/JUN.
* HRAS group activates RAF1.
* RAF1 activates MAP2K2/108282680 [MAP2K1] by phosphorylation.
* MAP2K2/108282680 [MAP2K1] activates MAPK1/MAPK3 by phosphorylation.
* MAPK1/MAPK3 activates FOS/JUN by phosphorylation.
* GRB2 binds SOS2/SOS1.
* SOS2/SOS1 activates RASGRP3.
* PIK3AP1 binds PIK3CD group (PIK3CD, PIK3CA, PIK3CB, PIK3R2, PIK3R1, PIK3R3).
* PIK3CD group is linked to AKT2/AKT1/AKT3 via Phosphatidylinositol-3,4,5-trisphosphate.
* AKT2/AKT1/AKT3 inhibits GSK3B by phosphorylation.
* AKT2/AKT1/AKT3 phosphorylates the complex of IKBKB + IKBKG + CHUK.
* DAPP1 activates RAC1 group (RAC1, RAC2, RAC3, 108303482 [RAC1]).
* BANK1 binds PLCG2.
* CD19 activates PIK3CD group and VAV3/VAV2/VAV1.
* PTPN6 binds 108282135 [LILR]/108282137 [LILR], CD22 and CD72.
* PTPN6 inhibits BTK and SYK by dephosphorylation.
* BLK binds BANK1.
* BLK activates PLCG2 by phosphorylation.
* VAV3/VAV2/VAV1 binds BLNK.
* VAV3/VAV2/VAV1 activates RAC1 group.
* Calcium cation activates PPP3CA group (PPP3CA, PPP3CB, PPP3CC, PPP3R1, PPP3R2).
* PPP3CA group dephosphorylates NFATC2/NFATC1/NFATC3.
* INPP5D/INPPL1 binds FCGR2B/108302361 [FCGR2B].
* INPP5D/INPPL1 inhibits Phosphatidylinositol-3,4,5-trisphosphate by dephosphorylation.
* The complex of MALT1 + BCL10 + CARD11 activates IKBKG by ubiquitination.
* IKBKB phosphorylates NFKBIB/NFKBIA/NFKBIE.
* NFKBIB/NFKBIA/NFKBIE dissociates from NFKB1/RELA.

[Genes]
* PIK3CD (108286022): phosphatidylinositol 4,5-bisphosphate 3-kinase catalytic subunit delta isoform isoform X1 [K00922; EC 2.7.1.153]
* PIK3CA (108287732): phosphatidylinositol 4,5-bisphosphate 3-kinase catalytic subunit alpha isoform [K00922; EC 2.7.1.153]
* PIK3CB (108300786): phosphatidylinositol 4,5-bisphosphate 3-kinase catalytic subunit beta isoform isoform X1 [K00922; EC 2.7.1.153]
* NFKB1 (108289254): nuclear factor NF-kappa-B p105 subunit isoform X1 [K02580]
* NFKBIB (108287871): NF-kappa-B inhibitor beta isoform X4 [K02581]
* PIK3R2 (108284538): phosphatidylinositol 3-kinase regulatory subunit beta [K02649]
* PIK3R1 (108295514): phosphatidylinositol 3-kinase regulatory subunit alpha isoform X1 [K02649]
* PIK3R3 (108312772): phosphatidylinositol 3-kinase regulatory subunit gamma isoform X1 [K02649]
* HRAS (108288791): GTPase HRas isoform X1 [K02833]
* GSK3B (108292532): glycogen synthase kinase-3 beta isoform X1 [K03083; EC 2.7.11.26]
* INPP5D (108310618): phosphatidylinositol 3,4,5-trisphosphate 5-phosphatase 1 [K03084; EC 3.1.3.86]
* SOS2 (108287976): son of sevenless homolog 2 isoform X1 [K03099]
* SOS1 (108293763): son of sevenless homolog 1 [K03099]
* CR2 (108302100): complement receptor type 2 isoform X1 [K04012]
* PPP3CA (108291170): serine/threonine-protein phosphatase 2B catalytic subunit alpha isoform isoform X1 [K04348; EC 3.1.3.16]
* PPP3CB (108296938): serine/threonine-protein phosphatase 2B catalytic subunit beta isoform isoform X1 [K04348; EC 3.1.3.16]
* PPP3CC (108318563): serine/threonine-protein phosphatase 2B catalytic subunit gamma isoform isoform X1 [K04348; EC 3.1.3.16]
* GRB2 (108309416): growth factor receptor-bound protein 2 [K04364]
* RAF1 (108284634): RAF proto-oncogene serine/threonine-protein kinase isoform X1 [K04366; EC 2.7.11.1]
* 108282680: dual specificity mitogen-activated protein kinase kinase 1-like [K04368; EC 2.7.12.2]
* MAP2K2 (108288453): dual specificity mitogen-activated protein kinase kinase 2 [K04369; EC 2.7.12.2]
* MAPK1 (108296197): mitogen-activated protein kinase 1 [K04371; EC 2.7.11.24]
* MAPK3 (108296669): mitogen-activated protein kinase 3 [K04371; EC 2.7.11.24]
* FOS (108304440): proto-oncogene c-Fos [K04379]
* 108303482: ras-related C3 botulinum toxin substrate 1-like [K04392]
* RAC1 (108307873): ras-related C3 botulinum toxin substrate 1 [K04392]
* NFATC1 (108286599): nuclear factor of activated T-cells, cytoplasmic 1 isoform X1 [K04446]
* JUN (108314896): transcription factor AP-1 [K04448]
* AKT2 (108285792): RAC-beta serine/threonine-protein kinase isoform X1 [K04456; EC 2.7.11.1]
* AKT1 (108287186): RAC-alpha serine/threonine-protein kinase [K04456; EC 2.7.11.1]
* AKT3 (108306856): RAC-gamma serine/threonine-protein kinase isoform X1 [K04456; EC 2.7.11.1]
* CHUK (108306378): inhibitor of nuclear factor kappa-B kinase subunit alpha [K04467; EC 2.7.11.10]
* NFKBIA (108306065): NF-kappa-B inhibitor alpha [K04734]
* RELA (108310400): transcription factor p65 isoform X2 [K04735]
* PTPN6 (108294988): tyrosine-protein phosphatase non-receptor type 6 isoform X1 [K05697; EC 3.1.3.48]
* VAV3 (108285172): guanine nucleotide exchange factor VAV3 isoform X2 [K05730]
* VAV2 (108292302): guanine nucleotide exchange factor VAV2 isoform X1 [K05730]
* VAV1 (108304214): proto-oncogene vav [K05730]
* LYN (108306729): tyrosine-protein kinase Lyn isoform X1 [K05854; EC 2.7.10.2]
* SYK (108304303): tyrosine-protein kinase SYK isoform X1 [K05855; EC 2.7.10.2]
* PLCG2 (108313460): 1-phosphatidylinositol 4,5-bisphosphate phosphodiesterase gamma-2 isoform X1 [K05859; EC 3.1.4.11]
* NFKBIE (108317156): NF-kappa-B inhibitor epsilon [K05872]
* PPP3R1 (108299682): calcineurin subunit B type 1 isoform X1 [K06268]
* PPP3R2 (108303844): calcineurin subunit B type 2 [K06268]
* CD19 (108302212): B-lymphocyte antigen CD19 isoform X1 [K06465]
* CD22 (108286367): CD22 antigen [K06467]
* CD72 (108314240): CD72 antigen [K06504]
* CD79A (108285756): CD79A antigen [K06506]
* CD79B (108295583): CD79B antigen [K06507]
* CD81 (108288733): CD81 antigen [K06508]
* 108282135: leukocyte immunoglobulin-like receptor subfamily B member 3 isoform X2 [K06512]
* 108282137: leukocyte immunoglobulin-like receptor subfamily A member 4 isoform X1 [K06512]
* IKBKB (108316185): inhibitor of nuclear factor kappa-B kinase subunit beta isoform X1 [K07209; EC 2.7.11.10]
* IKBKG (108298093): NF-kappa-B essential modulator isoform X1 [K07210]
* CARD11 (108308109): caspase recruitment domain-containing protein 11 isoform X1 [K07367]
* BCL10 (108283485): B-cell lymphoma/leukemia 10 [K07368]
* MALT1 (108304564): mucosa-associated lymphoid tissue lymphoma translocation protein 1 isoform X1 [K07369; EC 3.4.22.-]
* BTK (108287438): tyrosine-protein kinase BTK isoform X1 [K07370; EC 2.7.10.2]
* BLNK (108285533): B-cell linker protein isoform X2 [K07371]
* KRAS (108300272): GTPase KRas isoform X2 [K07827]
* 108289201: GTPase NRas-like [K07828]
* NRAS (108301162): GTPase NRas isoform X2 [K07828]
* RAC2 (108289469): ras-related C3 botulinum toxin substrate 2 [K07860]
* RAC3 (108301641): ras-related C3 botulinum toxin substrate 3 isoform X1 [K07861]
* BLK (108312515): tyrosine-protein kinase Blk [K08890; EC 2.7.10.2]
* DAPP1 (108291180): dual adapter for phosphotyrosine and 3-phosphotyrosine and 3-phosphoinositide [K12229]
* PIK3AP1 (108285523): phosphoinositide 3-kinase adapter protein 1 isoform X1 [K12230]
* RASGRP3 (108308850): RAS guanyl-releasing protein 3 [K12362]
* FCGR2B (108293620): low affinity immunoglobulin gamma Fc region receptor II-b isoform X1 [K12560]
* 108302361: low affinity immunoglobulin gamma Fc region receptor II-c-like [K12560]
* INPPL1 (108307534): phosphatidylinositol 3,4,5-trisphosphate 5-phosphatase 2 isoform X1 [K15909; EC 3.1.3.86]
* NFATC2 (108281338): nuclear factor of activated T-cells, cytoplasmic 2 isoform X1 [K17332]
* NFATC3 (108311834): nuclear factor of activated T-cells, cytoplasmic 3 isoform X1 [K17333]
* PRKCB (108308532): protein kinase C beta type isoform X1 [K19662; EC 2.7.11.13]
* BANK1 (108289258): B-cell scaffold protein with ankyrin repeats [K26239]

Name of this pathway: B cell receptor signaling pathway - Cebus imitator (Panamanian white-faced capuchin)
KEGG pathway cimi04662
Class: Organismal Systems > Immune system

B cells are an important component of adaptive immunity. They produce and secrete millions of different antibody molecules, each of which recognizes a different (foreign) antigen. The B cell receptor (BCR) is an integral membrane protein complex that is composed of two immunoglobulin (Ig) heavy chains, two Ig light chains and two heterodimers of Ig-alpha and Ig-beta. After BCR ligation by antigen, three main protein tyrosine kinases (PTKs) -the SRC-family kinase LYN, SYK and the TEC-family kinase BTK- are activated. Phosphatidylinositol 3-kinase (PI3K) and phospholipase C-gamma 2 (PLC-gamma 2) are important downstream effectors of BCR signalling. This signalling ultimately results in the expression of immediate early genes that further activate the expression of other genes involved in B cell proliferation, differentiation and Ig production as well as other processes.
